MapMan bin: Protein homeostasis > protein quality control > Hsp60 chaperone system
Species: Beta vulgaris
Database: MapMan bin assignment (PLAZA 5.0)
Identifier: 19.1.7
Parent bin: Protein homeostasis > protein quality control
Child terms with annotated genes: Protein homeostasis > protein quality control > Hsp60 chaperone system > chaperone (Hsp60) (6); Protein homeostasis > protein quality control > Hsp60 chaperone system > Hsp60-co-chaperone (Hsp20) (4); Protein homeostasis > protein quality control > Hsp60 chaperone system > Hsp60-co-chaperone (Hsp10) (3)

Protein homeostasis > protein quality control > Hsp60 chaperone system > chaperone (Hsp60) (6):
EL10Ac3g05595 EL10Ac3g06768 EL10Ac6g13892 EL10Ac7g16343 EL10Ac7g18077 EL10Ac9g22554

Protein homeostasis > protein quality control > Hsp60 chaperone system > Hsp60-co-chaperone (Hsp20) (4):
EL10Ac4g08750, EL10Ac8g19011, EL10Ac8g18897, EL10Ac3g05999

Protein homeostasis > protein quality control > Hsp60 chaperone system > Hsp60-co-chaperone (Hsp10) (3):
EL10Ac1g00715 EL10Ac3g07260 EL10Ac4g10088
